L-cysteine biosynthesis in Streptomyces chartreusis NRRL 3882

Class: Amino-acid biosynthesis. Proteins placed by automatic annotation (unreviewed entries).

Sub-pathway: L-cysteine from L-homocysteine and L-serine
Step 1 of 2: cystathionine beta-synthase (EC 4.2.1.22). Genes: cbs (SCNRRL3882_4787, A0A2N9BDA0)
  L-homocysteine + L-serine = L,L-cystathionine + H2O [RHEA:10112]
